Lipoprotein biosynthesis (diacylglyceryl transfer) in Evtepia gabavorous

Class: Protein modification. Proteins placed by automatic annotation (unreviewed entries).

Member: phosphatidylglycerol--prolipoprotein diacylglyceryl transferase (EC 2.5.1.145). Genes: lgt (DV520_09070, A0A3E2B2F3), lgt (DV520_01525, A0A3E2B710)
  L-cysteinyl-[prolipoprotein] + a 1,2-diacyl-sn-glycero-3-phospho-(1'-sn-glycerol) = an S-1,2-diacyl-sn-glyceryl-L-cysteinyl-[prolipoprotein] + sn-glycerol 1-phosphate + H(+) [RHEA:56712]
